A KEGG organism pathway
Organism: Frigoriglobus tundricola (Prokaryotes > Bacteria > Planctomycetota > Frigoriglobus)
Projected from a reference pathway through KEGG orthologs, so not all of it need apply to this organism.

## Reaction sequence 1 (genes listed for only part of it)
1) Sulfur-carrier protein => Adenylyl-[sulfur-carrier protein]. Reaction R07459. No gene is listed for this step.
2) Adenylyl-[sulfur-carrier protein] => Thiocarboxy-[sulfur-carrier protein]. Reaction R07461. No gene is listed for this step.
3) New starting compound: Glycine => Iminoglycine. Glycine + Oxygen <=> Iminoglycine + Hydrogen peroxide (R07463, EC 1.4.3.19). Catalysed by glycine oxidase: FTUN_4346, FTUN_6839.
4) 1-Deoxy-D-xylulose 5-phosphate + Iminoglycine + Thiocarboxy-[sulfur-carrier protein] => 2-[(2R,5Z)-2-Carboxy-4-methylthiazol-5(2H)-ylidene]ethyl phosphate. 1-Deoxy-D-xylulose 5-phosphate + Iminoglycine + Thiocarboxy-[sulfur-carrier protein] <=> 2-[(2R,5Z)-2-Carboxy-4-methylthiazol-5(2H)-ylidene]ethyl phosphate + Sulfur-carrier protein + 2 H2O (R10247, EC 2.8.1.10). Catalysed by thiazole synthase: FTUN_4987.
5) 2-[(2R,5Z)-2-Carboxy-4-methylthiazol-5(2H)-ylidene]ethyl phosphate => 2-(2-Carboxy-4-methylthiazol-5-yl)ethyl phosphate. Reaction R09977. No gene is listed for this step.
6) New starting compound: Aminoimidazole ribotide => 4-Amino-2-methyl-5-(phosphooxymethyl)pyrimidine. Aminoimidazole ribotide + S-Adenosyl-L-methionine <=> 4-Amino-2-methyl-5-(phosphooxymethyl)pyrimidine + 5'-Deoxyadenosine + L-Methionine + Formate + CO (R03472, EC 4.1.99.17). Catalysed by phosphomethylpyrimidine synthase: FTUN_3177, FTUN_8431.
7) 4-Amino-2-methyl-5-(phosphooxymethyl)pyrimidine => 4-Amino-5-hydroxymethyl-2-methylpyrimidine diphosphate. Reaction R04509. No gene is listed for this step.
8) 4-Amino-5-hydroxymethyl-2-methylpyrimidine diphosphate + 2-(2-Carboxy-4-methylthiazol-5-yl)ethyl phosphate => Thiamin monophosphate. 4-Amino-5-hydroxymethyl-2-methylpyrimidine diphosphate + 2-(2-Carboxy-4-methylthiazol-5-yl)ethyl phosphate <=> Thiamin monophosphate + Diphosphate + CO2 (R10712, EC 2.5.1.3). Catalysed by thiamine-phosphate pyrophosphorylase: FTUN_7574.
9) Thiamin monophosphate => Thiamin diphosphate. ATP + Thiamin monophosphate <=> ADP + Thiamin diphosphate (R00617, EC 2.7.4.16). Catalysed by thiamine-monophosphate kinase: FTUN_7190.

## Further reactions
- Thiamin monophosphate => Thiamine. Thiamin monophosphate + H2O <=> Thiamine + Orthophosphate (R02135, EC 3.1.3.100). Catalysed by ribosome biogenesis GTPase / thiamine phosphate phosphatase: FTUN_3629.
- 4-Amino-5-hydroxymethyl-2-methylpyrimidine diphosphate + 4-Methyl-5-(2-phosphooxyethyl)thiazole => Thiamin monophosphate. 4-Amino-5-hydroxymethyl-2-methylpyrimidine diphosphate + 4-Methyl-5-(2-phosphooxyethyl)thiazole <=> Diphosphate + Thiamin monophosphate (R03223, EC 2.5.1.3). Catalysed by thiamine-phosphate pyrophosphorylase: FTUN_7574.
- Thiamin diphosphate => Thiamin monophosphate. Thiamin diphosphate + H2O <=> Thiamin monophosphate + Orthophosphate (R00615, EC 3.6.1.-). Catalysed by ribosome biogenesis GTPase / thiamine phosphate phosphatase: FTUN_3629.
- Thiamin diphosphate => Thiamin triphosphate. Thiamin diphosphate + ADP <=> Thiamin triphosphate + AMP (R11319, EC 2.7.4.3). Catalysed by adenylate kinase: FTUN_5112.
- D-Glyceraldehyde 3-phosphate + Pyruvate => 1-Deoxy-D-xylulose 5-phosphate. Pyruvate + D-Glyceraldehyde 3-phosphate <=> 1-Deoxy-D-xylulose 5-phosphate + CO2 (R05636, EC 2.2.1.7). Catalysed by 1-deoxy-D-xylulose-5-phosphate synthase: FTUN_4484.
- [Enzyme]-cysteine + L-Cysteine => [Enzyme]-S-sulfanylcysteine. [Enzyme]-cysteine + L-Cysteine <=> [Enzyme]-S-sulfanylcysteine + L-Alanine (R07460, EC 2.8.1.7). Catalysed by cysteine desulfurase: FTUN_2548, FTUN_3745, FTUN_7685.

Name of this pathway: Thiamine metabolism - Frigoriglobus tundricola
KEGG pathway ftj00730
Class: Metabolism > Metabolism of cofactors and vitamins
